One subsystem of EMBL GEMs Sphingobium baderi DE 13, a genome-scale metabolic model of Sphingobium baderi DE 13: 5 reactions and 3 genes.
The model file names no subsystems; reactions are grouped by the subsystem or pathway that their identifiers have in BiGG, VMH, KEGG or MetaCyc, so a group may be only a fragment of its pathway.

1. 3-hydroxyacyl-CoA dehydratase (3-hydroxyisobutyryl-CoA) (mitochondria), EC 4.2.1.17
   H2O + 2-Methylprop-2-enoyl-CoA → (S)-3-Hydroxyisobutyryl-CoA  (cytosol)

2. 2 Methylprop 2 enoyl CoA  2 Methylbut 2 enoyl CoA, EC 4.2.1.17
   H2O + Trans-2-Methylbut-2-enoyl-CoA ⇌ (S)-3-Hydroxy-2-methylbutyryl-CoA  (cytosol)
   Genes: WP_030092750.1

3. 3 hydroxyacyl CoA dehydrogenase  2 Methylacetoacetyl CoA, EC 1.1.1.35
   Nicotinamide adenine dinucleotide + (S)-3-Hydroxy-2-methylbutyryl-CoA ⇌ H+ + Nicotinamide adenine dinucleotide - reduced + 2-Methyl-3-acetoacetyl-CoA  (cytosol)

4. 2-Methylacetyl-CoA thiolase, EC 2.3.1.9
   Coenzyme A + 2-Methyl-3-acetoacetyl-CoA → Acetyl-CoA + Propanoyl-CoA  (cytosol)
   Genes: WP_021244044.1 or WP_062065392.1

5. 2-oxoisovalerate dehydrogenase (acylating; 3-methyl-2-oxopentanoate), EC 1.2.1.25
   (S)-3-Methyl-2-oxopentanoate + Coenzyme A + Nicotinamide adenine dinucleotide → CO2 + Nicotinamide adenine dinucleotide - reduced + 2-Methylbutanoyl-CoA  (cytosol)

Subsystem: Valine, leucine and isoleucine degradation